A KEGG organism pathway
Organism: Marinilactibacillus sp. 15R (Prokaryotes > Bacteria > Bacilli > Marinilactibacillus)
The steps and any description are KEGG's general ones. This genome's genes are matched to them by orthology.

[Reaction sequence 1]
(1) Dimethylallyl diphosphate + Isopentenyl diphosphate => Geranyl diphosphate. Dimethylallyl diphosphate + Isopentenyl diphosphate <=> Diphosphate + Geranyl diphosphate (R01658, EC 2.5.1.1). Catalysed by geranylgeranyl diphosphate synthase, type II: BKP56_12100.
(2) Geranyl diphosphate + Isopentenyl diphosphate => trans,trans-Farnesyl diphosphate. Geranyl diphosphate + Isopentenyl diphosphate <=> Diphosphate + trans,trans-Farnesyl diphosphate (R02003, EC 2.5.1.10). Catalysed by geranylgeranyl diphosphate synthase, type II: BKP56_12100.
(3) trans,trans-Farnesyl diphosphate + Isopentenyl diphosphate => Geranylgeranyl diphosphate. trans,trans-Farnesyl diphosphate + Isopentenyl diphosphate <=> Diphosphate + Geranylgeranyl diphosphate (R02061, EC 2.5.1.29). Catalysed by geranylgeranyl diphosphate synthase, type II: BKP56_12100.

[Reaction sequence 2 (genes listed for only part of it)]
(1) Acetyl-CoA <=> Acetoacetyl-CoA. 2 Acetyl-CoA <=> CoA + Acetoacetyl-CoA (R00238, EC 2.3.1.9). Catalysed by acetyl-CoA C-acetyltransferase: BKP56_03625.
(2) Acetoacetyl-CoA + Acetyl-CoA => (S)-3-Hydroxy-3-methylglutaryl-CoA. (S)-3-Hydroxy-3-methylglutaryl-CoA + CoA <=> Acetyl-CoA + H2O + Acetoacetyl-CoA (R01978, EC 2.3.3.10). Catalysed by hydroxymethylglutaryl-CoA synthase: BKP56_03620.
(3) (S)-3-Hydroxy-3-methylglutaryl-CoA => (R)-Mevalonate. Reaction R02082. No gene is listed for this step.
(4) (R)-Mevalonate => (R)-5-Phosphomevalonate. ATP + (R)-Mevalonate <=> ADP + (R)-5-Phosphomevalonate (R02245, EC 2.7.1.36). Catalysed by mevalonate kinase: BKP56_05380.
(5) (R)-5-Phosphomevalonate => (R)-5-Diphosphomevalonate. ATP + (R)-5-Phosphomevalonate <=> ADP + (R)-5-Diphosphomevalonate (R03245, EC 2.7.4.2). Catalysed by phosphomevalonate kinase: BKP56_05370.
(6) (R)-5-Diphosphomevalonate => Isopentenyl diphosphate. ATP + (R)-5-Diphosphomevalonate <=> ADP + Orthophosphate + Isopentenyl diphosphate + CO2 (R01121, EC 4.1.1.33). Catalysed by diphosphomevalonate decarboxylase: BKP56_05375.
(7) Isopentenyl diphosphate <=> Dimethylallyl diphosphate (R01123, EC 5.3.3.2). Catalysed by isopentenyl-diphosphate Delta-isomerase: BKP56_05365.

[Further reactions]
  (S)-3-Hydroxy-3-methylglutaryl-CoA <=> (R)-Mevalonate. (R)-Mevalonate + CoA + 2 NAD+ <=> (S)-3-Hydroxy-3-methylglutaryl-CoA + 2 NADH + 2 H+ (R02081, EC 1.1.1.88). Catalysed by hydroxymethylglutaryl-CoA reductase: BKP56_03665.
  2-C-Methyl-D-erythritol 4-phosphate => 4-(Cytidine 5'-diphospho)-2-C-methyl-D-erythritol. 2-C-Methyl-D-erythritol 4-phosphate + CTP <=> 4-(Cytidine 5'-diphospho)-2-C-methyl-D-erythritol + Diphosphate (R05633, EC 2.7.7.60). Catalysed by 2-C-methyl-D-erythritol 4-phosphate cytidylyltransferase: BKP56_01975.
  4-(Cytidine 5'-diphospho)-2-C-methyl-D-erythritol => 2-Phospho-4-(cytidine 5'-diphospho)-2-C-methyl-D-erythritol. 4-(Cytidine 5'-diphospho)-2-C-methyl-D-erythritol + ATP <=> 2-Phospho-4-(cytidine 5'-diphospho)-2-C-methyl-D-erythritol + ADP (R05634, EC 2.7.1.148). Catalysed by 4-diphosphocytidyl-2-C-methyl-D-erythritol kinase: BKP56_00750.
  trans,trans-Farnesyl diphosphate => di-trans,poly-cis-Undecaprenyl diphosphate. trans,trans-Farnesyl diphosphate + 8 Isopentenyl diphosphate <=> di-trans,poly-cis-Undecaprenyl diphosphate + 8 Diphosphate (R06447, EC 2.5.1.31). Catalysed by undecaprenyl diphosphate synthase: BKP56_04500, BKP56_08830.

Name of this pathway: Terpenoid backbone biosynthesis - Marinilactibacillus sp. 15R
KEGG pathway marr00900
Class: Metabolism > Metabolism of terpenoids and polyketides

[Modules complete in this genome]
  C10-C20 isoprenoid biosynthesis, bacteria (M00364)
